Citrulline biosynthesis

Organism: Cucumis melo
Source: Plant Reactome R-CML-1119495; GO: L-citrulline biosynthetic process (GO:0019240)

Inferred computationally, by protein orthology, from the curated rice pathway; names of forms and residue numbers follow that pathway's proteins.

Part of: Amino acid biosynthesis

Steps, following the curated links (steps without a link are placed after those that make their inputs):

(1) Glutaminase
Reaction: L-Gln + H2O → L-Glu + NH3
Takes place in: cytosol
Enzyme or catalyst: glutaminase, glutaminase activity (EC 3.5.1.2)
Where:
  L-Gln = L-glutamine zwitterion
  L-Glu = L-glutamate(1-)
  glutaminase = any of LOC103488827, LOC103484971
Leads to: step 2

(2) glutamate 5-kinase
Reaction: L-Glu + ATP → L-glutamate-5-phosphate + ADP
Takes place in: cytosol
Enzyme or catalyst: MELO3C009229.2, glutamate 5-kinase activity (EC 2.7.2.11)
Where:
  L-glutamate-5-phosphate = L-gamma-glutamyl phosphate
Leads to: step 3

(3) glutamate-5-semialdehyde dehydrogenase
Reaction: L-glutamate-5-phosphate + NADPH + H+ → L-Glu5S + Pi + NADP+
Takes place in: cytosol
Enzyme or catalyst: MELO3C009229.2, glutamate-5-semialdehyde dehydrogenase (NADP+) activity (EC 1.2.1.41)
Where:
  L-Glu5S = L-glutamic 5-semialdehyde zwitterion
Leads to: step 5
Leads on, in another pathway, to: ornithine aminotransferase (in Proline biosynthesis V (from arginine))

(4) arginase
Reaction: L-Arg + H2O → L-Orn + Urea
Takes place in: cytosol
Enzyme or catalyst: MELO3C022492.2, arginase activity (EC 3.5.3.1)
Where:
  L-Arg = L-argininium(1+)
  L-Orn = L-ornithinium(1+)
Leads to: step 5, step 6
Leads on, in another pathway, to: ornithine carbamoyltransferase (in Proline biosynthesis V (from arginine)); ornithine aminotransferase (in Proline biosynthesis V (from arginine)); Conversion of L-Ornithine to L-citrulline (in Arginine biosynthesis)

(5) ornithine aminotransferase (L-glutamate-5-semialdehyde to L-ornithine)
Reaction: L-Glu + L-Glu5S → L-Orn + 2OG
Takes place in: cytosol
Where:
  2OG = 2-oxoglutarate(2-)
Follows, from another pathway: ornithine carbamoyltransferase (in Proline biosynthesis V (from arginine))

(6) ornithine carbamoyltransferase (L-ornithine to L-citrulline)
Reaction: L-Orn + CAP → L-Cit + Pi
Takes place in: cytosol
Where:
  CAP = carbamoyl phosphate(2-)
  L-Cit = L-citrulline zwitterion
Follows, from another pathway: Synthesis of L-Ornithine catalyzed by acetyltransferase (in Arginine biosynthesis); Synthesis of L-Ornithine catalyzed by deacetylase (in Arginine biosynthesis); ornithine aminotransferase (in Proline biosynthesis V (from arginine))

(7) Proline dehydrogenase
Reaction: FAD + L-Pro → FADH2 + 1PYR-5COOH
Takes place in: mitochondrial matrix
Enzyme or catalyst: LOC103498577, proline dehydrogenase activity (EC 1.5.5.2)
Where:
  L-Pro = L-proline zwitterion
  1PYR-5COOH = (S)-1-pyrroline-5-carboxylate
Leads on, in another pathway, to: 1-pyrroline-5-carboxylate dehydrogenase (in Proline degradation)

Genes (5): LOC103484971, LOC103488827, LOC103498577, MELO3C009229.2, MELO3C022492.2